Pantothenate/CoA biosynthesis in Anseongella ginsenosidimutans Gsoil 524

Genome GCF_008033235.1 (Bacteroidota); 7 of 13 orthologous groups present.

- PanB, Ketopantoate hydroxymethyltransferase (COG0413; EC 2.1.2.11): FRZ59_RS17460 (WP_132129725.1, 271 aa)
- PanD, Aspartate 1-decarboxylase (COG0853; EC 4.1.1.11): FRZ59_RS02930 (WP_132127370.1, 116 aa)
- GadA, Aspartate 1-decarboxylase (COG0076; EC 4.1.1.11): FRZ59_RS14885 (WP_132128602.1, 479 aa)
- PanC, Pantothenate synthetase (pantoate--beta-alanine ligase, AMP-forming) (COG0414; EC 6.3.2.1): FRZ59_RS02935 (WP_132127369.1, 304 aa)
- CoaBC, Phosphopantothenoylcysteine synthetase (COG0452; EC 4.1.1.36;EC 6.3.2.5): FRZ59_RS17890 (WP_132130434.1, 447 aa)
- CoaD, Phosphopantetheine adenylyltransferase (COG0669; EC 2.7.7.3): FRZ59_RS12685 (WP_132128988.1, 159 aa)
- CoaE, Dephospho-CoA kinase (COG0237; EC 2.7.1.24): FRZ59_RS13120 (WP_132128897.1, 204 aa)
Not found in this genome: PanE (COG1893), aPPS (COG1701), CoaA (COG1072), PanK (COG5146), PoK (COG1829), CAB4 (COG1019)
